L-phenylalanine biosynthesis in Paenibacillus sacheonensis

Class: Amino-acid biosynthesis. Proteins placed by automatic annotation (unreviewed entries).

Sub-pathway: phenylpyruvate from prephenate
Step 1 of 1: prephenate dehydratase (EC 4.2.1.51). Genes: pheA (GT003_02645, A0A7X4YKB6)
  prephenate + H(+) = 3-phenylpyruvate + CO2 + H2O [RHEA:21648]
